AGORA2 Bacteroides fragilis ERR1022457: Purine catabolism
Organism: Bacteroides fragilis ERR1022457
8 reactions and 8 genes.

reaction | equation | compartment | EC | gene rule | PMID
5aizc decarboxylase | 5-amino-1-(5-phospho-D-ribosyl)imidazole-4-carboxylate + H+ => 5-amino-1-(5-phospho-D-ribosyl)imidazole + CO2 | cytosol | 4.1.1.21 | (unknown gene and ERR1022457.contigs.RAST.CDS.4014) or ERR1022457.contigs.RAST.CDS.4014 | -
5-Nucleotidase (IMP) | H2O + IMP => Inosine + phosphate | cytosol | 3.1.3.5, 3.1.3.99 | ERR1022457.contigs.RAST.CDS.4044 or ERR1022457.contigs.RAST.CDS.4043 or ERR1022457.contigs.RAST.CDS.2805 | -
Purine-Nucleoside Phosphorylase (Inosine) | Inosine + phosphate <=> Hypoxanthine + alpha-D-Ribose 1-phosphate | cytosol | 2.4.2.1, 2.4.2.15 | ERR1022457.contigs.RAST.CDS.2340 or ERR1022457.contigs.RAST.CDS.4096 | -
Purine-Nucleoside Phosphorylase (Deoxyinosine) | Deoxyinosine + phosphate <=> 2-Deoxy-D-ribose 1-phosphate + Hypoxanthine | cytosol | 2.4.2.1, 2.4.2.4 | ERR1022457.contigs.RAST.CDS.4096 or ERR1022457.contigs.RAST.CDS.2340 | -
Purine-Nucleoside Phosphorylase (Deoxyadenosine) | 2-deoxyadenosine + phosphate <=> 2-Deoxy-D-ribose 1-phosphate + Adenine | cytosol | 2.4.2.1 | ERR1022457.contigs.RAST.CDS.2340 or ERR1022457.contigs.RAST.CDS.4096 | -
Purine-Nucleoside Phosphorylase (Deoxyguanosine) | Deoxyguanosine + phosphate <=> 2-Deoxy-D-ribose 1-phosphate + Guanine | cytosol | 2.4.2.1, 2.4.2.4 | ERR1022457.contigs.RAST.CDS.4096 or ERR1022457.contigs.RAST.CDS.2340 | -
Purine-Nucleoside Phosphorylase (Guanosine) | Guanosine + phosphate <=> Guanine + alpha-D-Ribose 1-phosphate | cytosol | 2.4.2.1, 2.4.2.15 | ERR1022457.contigs.RAST.CDS.2340 or ERR1022457.contigs.RAST.CDS.4096 | -
Xanthine phosphoribosyltransferase, reversible | Diphosphate + Xanthosine 5-phosphate <=> 5-Phospho-alpha-D-ribose 1-diphosphate + Xanthine | cytosol | 2.4.2.22, 2.4.2.8 | ERR1022457.contigs.RAST.CDS.990 or ERR1022457.contigs.RAST.CDS.3772 | -